Pathway: Folate biosynthesis - Vagococcus luciliae
KEGG pathway vlc00790
Organism: Vagococcus luciliae (Prokaryotes > Bacteria > Bacilli > Vagococcus)
Projected from a reference pathway through KEGG orthologs, so not all of it need apply to this organism.
Class: Metabolism > Metabolism of cofactors and vitamins

Tetrahydrofolate biosynthesis, GTP => THF (module M00126, partly present):
1. GTP => Formamidopyrimidine nucleoside triphosphate. GTP + H2O <=> Formamidopyrimidine nucleoside triphosphate (R00428, EC 3.5.4.16). Catalysed by GTP cyclohydrolase IA: folE (G314FT_18180).
2. Formamidopyrimidine nucleoside triphosphate => 2,5-Diaminopyrimidine nucleoside triphosphate. Formamidopyrimidine nucleoside triphosphate + H2O <=> 2,5-Diaminopyrimidine nucleoside triphosphate + Formate (R05046, EC 3.5.4.16). Catalysed by GTP cyclohydrolase IA: folE.
3. 2,5-Diaminopyrimidine nucleoside triphosphate <=> 2,5-Diamino-6-(5'-triphosphoryl-3',4'-trihydroxy-2'-oxopentyl)-amino-4-oxopyrimidine (R05048, EC 3.5.4.16). Catalysed by GTP cyclohydrolase IA: folE.
4. 2,5-Diamino-6-(5'-triphosphoryl-3',4'-trihydroxy-2'-oxopentyl)-amino-4-oxopyrimidine => 7,8-Dihydroneopterin 3'-triphosphate. 7,8-Dihydroneopterin 3'-triphosphate + H2O <=> 2,5-Diamino-6-(5'-triphosphoryl-3',4'-trihydroxy-2'-oxopentyl)-amino-4-oxopyrimidine (R04639, EC 3.5.4.16). Catalysed by GTP cyclohydrolase IA: folE.
5. 7,8-Dihydroneopterin 3'-triphosphate => Dihydroneopterin phosphate. Reaction R04638. No gene is listed for this step.
6. Dihydroneopterin phosphate => 7,8-Dihydroneopterin. Reaction R04621. No gene is listed for this step.
7. 7,8-Dihydroneopterin => 6-(Hydroxymethyl)-7,8-dihydropterin. 7,8-Dihydroneopterin <=> Glycolaldehyde + 6-(Hydroxymethyl)-7,8-dihydropterin (R03504, EC 4.1.2.25). Catalysed by 7,8-dihydroneopterin aldolase/epimerase/oxygenase: folB (G314FT_18200).
8. 6-(Hydroxymethyl)-7,8-dihydropterin => 6-Hydroxymethyl-7,8-dihydropterin diphosphate. ATP + 6-(Hydroxymethyl)-7,8-dihydropterin <=> AMP + 6-Hydroxymethyl-7,8-dihydropterin diphosphate (R03503, EC 2.7.6.3). Catalysed by 2-amino-4-hydroxy-6-hydroxymethyldihydropteridine diphosphokinase: G314FT_18190.
9. From the product of step 7: 6-(Hydroxymethyl)-7,8-dihydropterin => Dihydropteroate. 6-(Hydroxymethyl)-7,8-dihydropterin + 4-Aminobenzoate <=> Dihydropteroate + H2O (R03066, EC 2.5.1.15). Catalysed by dihydropteroate synthase: folP (G314FT_18160).
10. From the product of step 8: 6-Hydroxymethyl-7,8-dihydropterin diphosphate => Dihydropteroate. 6-Hydroxymethyl-7,8-dihydropterin diphosphate + 4-Aminobenzoate <=> Diphosphate + Dihydropteroate (R03067, EC 2.5.1.15). Catalysed by dihydropteroate synthase: folP.
11. Dihydropteroate => Dihydrofolate. ATP + Dihydropteroate + L-Glutamate <=> ADP + Orthophosphate + Dihydrofolate (R02237, EC 6.3.2.12, 6.3.2.17). Catalysed by dihydrofolate synthase / folylpolyglutamate synthase: fpgS (G314FT_07740).
12. Dihydrofolate <=> Tetrahydrofolate. Tetrahydrofolate + NAD+ <=> Dihydrofolate + NADH + H+ (R00936, EC 1.5.1.3). Catalysed by dihydrofolate reductase: folA (G314FT_17540). Alternatively: Tetrahydrofolate + NADP+ <=> Dihydrofolate + NADPH + H+ (R00939, EC 1.5.1.3). Catalysed by dihydrofolate reductase: folA.

Further reactions:
7,8-Dihydroneopterin => 7,8-Dihydroxanthopterin. 7,8-Dihydroneopterin + Oxygen <=> 7,8-Dihydroxanthopterin + Formate + Glycolaldehyde (R11037, EC 1.13.11.81). Catalysed by 7,8-dihydroneopterin aldolase/epimerase/oxygenase: folB.
7,8-Dihydroneopterin <=> 7,8-Dihydromonapterin (R11073, EC 5.1.99.8). Catalysed by 7,8-dihydroneopterin aldolase/epimerase/oxygenase: folB.
Dihydrofolate <=> Folate. Dihydrofolate + NAD+ <=> Folate + NADH + H+ (R02235, EC 1.5.1.3). Catalysed by dihydrofolate reductase: folA.
Folate => Tetrahydrofolate. Tetrahydrofolate + 2 NAD+ <=> Folate + 2 NADH + 2 H+ (R00937, EC 1.5.1.3). Catalysed by dihydrofolate reductase: folA.
Tetrahydrofolate <=> THF-L-glutamate. ATP + Tetrahydrofolate + L-Glutamate <=> ADP + Orthophosphate + THF-L-glutamate (R00942, EC 6.3.2.17). Catalysed by dihydrofolate synthase / folylpolyglutamate synthase: fpgS.
Folate => Tetrahydrofolate. Tetrahydrofolate + 2 NADP+ <=> Folate + 2 NADPH + 2 H+ (R00940, EC 1.5.1.3). Catalysed by dihydrofolate reductase: folA.
Dihydrofolate <=> Folate. Dihydrofolate + NADP+ <=> Folate + NADPH + H+ (R02236, EC 1.5.1.3). Catalysed by dihydrofolate reductase: folA.
7,8-Dihydrobiopterin => Tetrahydrobiopterin. Tetrahydrobiopterin + NADP+ <=> 7,8-Dihydrobiopterin + NADPH + H+ (R11765, EC 1.5.1.3). Catalysed by dihydrofolate reductase: folA.
THF-polyglutamate <=> THF-polyglutamate. ATP + THF-polyglutamate(n) + L-Glutamate <=> ADP + Orthophosphate + THF-polyglutamate(n+1) (R04241, EC 6.3.2.17). Catalysed by dihydrofolate synthase / folylpolyglutamate synthase: fpgS.
